Organism: Agromyces protaetiae. Proteins placed by automatic annotation (unreviewed entries).

Member: 6-carboxytetrahydropterin synthase (EC 4.1.2.50). Genes: ET445_13690 (A0A4V0YHC4)
  7,8-dihydroneopterin 3'-triphosphate + H2O = 6-carboxy-5,6,7,8-tetrahydropterin + triphosphate + acetaldehyde + 2 H(+) [RHEA:27966]

Pathway: 7-cyano-7-deazaguanine biosynthesis (purine metabolism) in Agromyces protaetiae.
